Organism: Phtheirospermum japonicum. Proteins placed by automatic annotation (unreviewed entries).

Member: diacylglycerol O-acyltransferase (EC 2.3.1.20); long-chain-alcohol O-fatty-acyltransferase (EC 2.3.1.75). Genes: PHJA_000253900 (A0A830B2X0), PHJA_000253400 (A0A830BGE9), PHJA_000784000 (A0A830BJN7), PHJA_000783900 (A0A830BW97)
  an acyl-CoA + a 1,2-diacyl-sn-glycerol = a triacyl-sn-glycerol + CoA [RHEA:10868]
  a long chain fatty alcohol + a fatty acyl-CoA = a long-chain alcohol wax ester + CoA [RHEA:38443]
Other members. Genes: PHJA_000590800 (A0A830BGI4)

Pathway: triacylglycerol biosynthesis (glycerolipid metabolism) in Phtheirospermum japonicum.
